One subsystem of 2792977.4 (emmamglass/bacterialvaginosis_interactions), a genome-scale metabolic model of Gardnerella piotii: 4 reactions and 11 genes.
The model file names no subsystems; reactions are grouped by the subsystem or pathway that their identifiers have in BiGG, VMH, KEGG or MetaCyc, so a group may be only a fragment of its pathway.
Gene identifiers with a prefix, such as gvg:HMPREF0421_20118, appear to be sequence matches in KEGG and can belong to other species.

1. Hydrogen selenide:NADP+ oxidoreductase, EC 1.8.1.-, 1.8.1.9
   3 NADPH + Selenite + 4 H+ ⇌ 3 NADP + Selenide + 3 H2O  (cytosol)
   Genes: gvg:HMPREF0421_20118 or cmr:Cycma_1744 or tsm:ASU32_13775 or psyh:D0S48_18060

2. methaneselenol:NADP+ oxidoreductase, EC 1.8.1.9
   Methylselenic acid + 2 NADPH + 3 H+ ⇌ Methaneselenol + 2 H2O + 2 NADP  (cytosol)
   Genes: gvg:HMPREF0421_20118 or cmr:Cycma_1744 or tsm:ASU32_13775 or psyh:D0S48_18060

3. ATP:selenate adenylyltransferase, EC 2.7.7.4
   Selenate + ATP ⇌ PPi + Adenylylselenate  (cytosol)
   Genes: azt:TSH58p_03810 or rpe:RPE_1761 or gak:X907_0578 or pmob:HG718_01310 or abq:ABAZ39_06030

4. 5-methyltetrahydropteroyltri-L-glutamate:L-selenohomocysteine Se-methyltransferase, EC 2.1.1.13, 2.1.1.14
   5-Methyltetrahydropteroyltri-L-glutamate + Selenohomocysteine ⇌ Tetrahydropteroyltri-L-glutamate + Selenomethionine  (cytosol)
   Genes: gvh:HMPREF9231_0819 or daa:AKL17_2636

Subsystem: Selenocompound metabolism